Pathway: Purine metabolism - Mycoplasmopsis equigenitalium
KEGG pathway meqi00230
Organism: Mycoplasmopsis equigenitalium (Prokaryotes > Bacteria > Mycoplasmatota > Mycoplasmopsis)
Derived from the reference map by orthology, which does not show that the pathway is active here.
Only part of this genome's gene assignments is listed here.
Class: Metabolism > Nucleotide metabolism

[Guanine ribonucleotide biosynthesis, IMP => GDP,GTP (module M00050, partly present)]
(1) IMP => Xanthosine 5'-phosphate. Reaction R01130.
(2) Xanthosine 5'-phosphate => GMP. ATP + Xanthosine 5'-phosphate + Ammonia <=> AMP + Diphosphate + GMP (R01230, EC 6.3.5.2). Catalysed by GMP synthase (glutamine-hydrolysing): guaA (NPA09_01695). Alternatively: ATP + Xanthosine 5'-phosphate + L-Glutamine + H2O <=> AMP + Diphosphate + GMP + L-Glutamate (R01231, EC 6.3.5.2). Catalysed by GMP synthase (glutamine-hydrolysing): guaA.
(3) GMP <=> GDP. ATP + GMP <=> ADP + GDP (R00332, EC 2.7.4.8). Catalysed by guanylate kinase: gmk (NPA09_01150).
(4) GDP <=> GTP. Reaction R00330.

[Further reactions]
Hypoxanthine => IMP. IMP + Diphosphate <=> Hypoxanthine + 5-Phospho-alpha-D-ribose 1-diphosphate (R01132, EC 2.4.2.8). Catalysed by hypoxanthine phosphoribosyltransferase: hpt (NPA09_01770).
Xanthine => Xanthosine 5'-phosphate. Xanthosine 5'-phosphate + Diphosphate <=> Xanthine + 5-Phospho-alpha-D-ribose 1-diphosphate (R02142, EC 2.4.2.8). Catalysed by hypoxanthine phosphoribosyltransferase: hpt.
ADP => dADP. dADP + Thioredoxin disulfide + H2O <=> Thioredoxin + ADP (R02017, EC 1.17.4.1). Catalysed by ribonucleoside-diphosphate reductase alpha chain: nrdE (NPA09_02045); ribonucleoside-diphosphate reductase beta chain: nrdF (NPA09_02055).
Guanine => GMP. GMP + Diphosphate <=> Guanine + 5-Phospho-alpha-D-ribose 1-diphosphate (R01229, EC 2.4.2.8). Catalysed by hypoxanthine phosphoribosyltransferase: hpt.
GDP => dGDP. dGDP + Thioredoxin disulfide + H2O <=> GDP + Thioredoxin (R02019, EC 1.17.4.1). Catalysed by ribonucleoside-diphosphate reductase alpha chain: nrdE; ribonucleoside-diphosphate reductase beta chain: nrdF.
dGMP <=> dGDP. ATP + dGMP <=> ADP + dGDP (R02090, EC 2.7.4.8). Catalysed by guanylate kinase: gmk.
dZMP => dZDP. dZMP + ATP <=> dZDP + ADP (R12852, EC 2.7.4.8). Catalysed by guanylate kinase: gmk.
